Pantothenate and CoA biosynthesis - Actinomyces weissii
KEGG pathway awe00770
Organism: Actinomyces weissii (Prokaryotes > Bacteria > Actinomycetota > Actinomyces)
Genes are placed on KEGG's reference pathway by orthology. The organism may not use every step.
Class: Metabolism > Metabolism of cofactors and vitamins

[Coenzyme A biosynthesis, pantothenate => CoA (module M00120, complete in this genome)]
1. Pantothenate => D-4'-Phosphopantothenate. ATP + Pantothenate <=> ADP + D-4'-Phosphopantothenate (R03018, EC 2.7.1.33). Catalysed by type I pantothenate kinase: JG540_02580.
2. D-4'-Phosphopantothenate => (R)-4'-Phosphopantothenoyl-L-cysteine. CTP + D-4'-Phosphopantothenate + L-Cysteine <=> CMP + Diphosphate + (R)-4'-Phosphopantothenoyl-L-cysteine (R04231, EC 6.3.2.5). Catalysed by phosphopantothenoylcysteine decarboxylase / phosphopantothenate---cysteine ligase: coaBC (JG540_05115).
3. (R)-4'-Phosphopantothenoyl-L-cysteine => Pantetheine 4'-phosphate. (R)-4'-Phosphopantothenoyl-L-cysteine <=> Pantetheine 4'-phosphate + CO2 (R03269, EC 4.1.1.36). Catalysed by phosphopantothenoylcysteine decarboxylase / phosphopantothenate---cysteine ligase: coaBC.
4. Pantetheine 4'-phosphate <=> Dephospho-CoA. ATP + Pantetheine 4'-phosphate <=> Diphosphate + Dephospho-CoA (R03035, EC 2.7.7.3). Catalysed by pantetheine-phosphate adenylyltransferase: coaD (JG540_06525).
5. Dephospho-CoA => CoA. ATP + Dephospho-CoA <=> ADP + CoA (R00130, EC 2.7.1.24). Catalysed by dephospho-CoA kinase: JG540_05565.

[Pantothenate biosynthesis, valine/L-aspartate => pantothenate (module M00119, partly present)]
1. L-Valine <=> 3-Methyl-2-oxobutanoic acid. L-Valine + 2-Oxoglutarate <=> 3-Methyl-2-oxobutanoic acid + L-Glutamate (R01214, EC 2.6.1.42). Catalysed by branched-chain amino acid aminotransferase: JG540_03435.
2. 3-Methyl-2-oxobutanoic acid => 2-Dehydropantoate. 5,10-Methylenetetrahydrofolate + 3-Methyl-2-oxobutanoic acid + H2O <=> Tetrahydrofolate + 2-Dehydropantoate (R01226, EC 2.1.2.11). Catalysed by 3-methyl-2-oxobutanoate hydroxymethyltransferase: panB (JG540_04665).
3. 2-Dehydropantoate <=> (R)-Pantoate. Reaction R02472. No gene is listed for this step.
4. New starting compound: L-Aspartate => beta-Alanine. L-Aspartate <=> beta-Alanine + CO2 (R00489, EC 4.1.1.11). Catalysed by aspartate 1-decarboxylase: JG540_01915.
5. (R)-Pantoate + beta-Alanine => Pantothenate. ATP + (R)-Pantoate + beta-Alanine <=> AMP + Diphosphate + Pantothenate (R02473, EC 6.3.2.1). Catalysed by pantoate--beta-alanine ligase: JG540_01920.

[Further reactions]
CoA + Apo-[acyl-carrier protein] => Acyl-carrier protein + Adenosine 3',5'-bisphosphate. CoA + Apo-[acyl-carrier protein] <=> Adenosine 3',5'-bisphosphate + Acyl-carrier protein (R01625, EC 2.7.8.7). Catalysed by holo-[acyl-carrier protein] synthase: JG540_02590, JG540_05170.
Pyruvate => (S)-2-Acetolactate. (S)-2-Acetolactate + CO2 <=> 2 Pyruvate (R00226, EC 2.2.1.6). Catalysed by acetolactate synthase I/II/III large subunit: JG540_03390; acetolactate synthase I/III small subunit: ilvN (JG540_03395).
(S)-2-Acetolactate => (R)-2,3-Dihydroxy-3-methylbutanoate. (R)-2,3-Dihydroxy-3-methylbutanoate + NADP+ <=> (S)-2-Acetolactate + NADPH + H+ (R04439, EC 1.1.1.86). Catalysed by ketol-acid reductoisomerase: ilvC (JG540_03400).
(R)-2,3-Dihydroxy-3-methylbutanoate => 3-Methyl-2-oxobutanoic acid. (R)-2,3-Dihydroxy-3-methylbutanoate <=> 3-Methyl-2-oxobutanoic acid + H2O (R04441, EC 4.2.1.9). Catalysed by dihydroxy-acid dehydratase: ilvD (JG540_08750).
Pantetheine => Pantetheine 4'-phosphate. ATP + Pantetheine <=> ADP + Pantetheine 4'-phosphate (R02971, EC 2.7.1.33). Catalysed by type I pantothenate kinase: JG540_02580.
N-((R)-Pantothenoyl)-L-cysteine => (R)-4'-Phosphopantothenoyl-L-cysteine. ATP + N-((R)-Pantothenoyl)-L-cysteine <=> ADP + (R)-4'-Phosphopantothenoyl-L-cysteine (R04391, EC 2.7.1.33). Catalysed by type I pantothenate kinase: JG540_02580.

[Modules complete in this genome]
Valine/isoleucine biosynthesis, pyruvate => valine / 2-oxobutanoate => isoleucine (M00019)
Coenzyme A biosynthesis, pantothenate => CoA (M00120)
